LPS lipid A biosynthesis in Craterilacuibacter sinensis

Class: Bacterial outer membrane biogenesis. Proteins placed by automatic annotation (unreviewed entries).

Member: UDP-N-acetylglucosamine diphosphorylase (EC 2.7.7.23); glucosamine-1-phosphate N-acetyltransferase (EC 2.3.1.157). Genes: glmU (GQF02_13110, A0A845BNC4)
  N-acetyl-alpha-D-glucosamine 1-phosphate + UTP + H(+) = UDP-N-acetyl-alpha-D-glucosamine + diphosphate [RHEA:13509]
  alpha-D-glucosamine 1-phosphate + acetyl-CoA = N-acetyl-alpha-D-glucosamine 1-phosphate + CoA + H(+) [RHEA:13725]
Member: UDP-3-O-(3-hydroxymyristoyl)glucosamine N-acyltransferase (EC 2.3.1.191). Genes: lpxD (GQF02_08135, A0A845BL40)
  a UDP-3-O-[(3R)-3-hydroxyacyl]-alpha-D-glucosamine + a (3R)-hydroxyacyl-[ACP] = a UDP-2-N,3-O-bis[(3R)-3-hydroxyacyl]-alpha-D-glucosamine + holo-[ACP] + H(+) [RHEA:53836]
Member: lipid-A-disaccharide synthase (EC 2.4.1.182). Genes: lpxB (GQF02_08150, A0A845BKX9)
  a lipid X + a UDP-2-N,3-O-bis[(3R)-3-hydroxyacyl]-alpha-D-glucosamine = a lipid A disaccharide + UDP + H(+) [RHEA:67828]
